MapMan bin: Solute transport > channels > CorA family > metal cation transporter (MRS/MGT)
Species: Arabidopsis thaliana
Database: MapMan bin assignment (PLAZA 5.0)
Identifier: 24.3.3.1
Parent bin: Solute transport > channels > CorA family

Genes assigned to this bin (10):
- AT5G09720 (Magnesium transporter CorA-like family protein)
- MGT1 (magnesium transporter 1)
- MGT10 (magnesium (Mg) transporter 10)
- MGT2 (magnesium transporter 2)
- MGT3 (magnesium transporter 3)
- MGT4 (magnesium transporter 4)
- MGT5 (magnesium transport 5)
- MGT6 (magnesium transporter 6)
- MGT7 (magnesium transporter 7)
- MGT9 (magnesium transporter 9)
